Lipoprotein biosynthesis (diacylglyceryl transfer) in Campylobacter corcagiensis

Class: Protein modification. Proteins placed by automatic annotation (unreviewed entries).

Member: phosphatidylglycerol--prolipoprotein diacylglyceryl transferase (EC 2.5.1.145). Genes: lgt (IMC76_00370, A0A7M1LHI7)
  L-cysteinyl-[prolipoprotein] + a 1,2-diacyl-sn-glycero-3-phospho-(1'-sn-glycerol) = an S-1,2-diacyl-sn-glyceryl-L-cysteinyl-[prolipoprotein] + sn-glycerol 1-phosphate + H(+) [RHEA:56712]
